Fatty acid beta-oxidation in Streptomyces lavendulae subsp. lavendulae

Class: Lipid metabolism. Proteins placed by automatic annotation (unreviewed entries).

Member: 3-hydroxyacyl-CoA dehydrogenase (EC 1.1.1.35). Genes: fadJ1 (SLAV_07570, A0A2K8P9J8), fadJ2 (SLAV_09935, A0A2K8PE22)
  a (3S)-3-hydroxyacyl-CoA + NAD(+) = a 3-oxoacyl-CoA + NADH + H(+) [RHEA:22432]
